A KEGG organism pathway
Organism: Paralcaligenes sp. KSB-10 (Prokaryotes > Bacteria > Betaproteobacteria > Paralcaligenes)
The steps and any description are KEGG's general ones. This genome's genes are matched to them by orthology.

Reaction sequence 1 (genes listed for only part of it):
1. Sulfur-carrier protein => Adenylyl-[sulfur-carrier protein]. Reaction R07459. No gene is listed for this step.
2. Adenylyl-[sulfur-carrier protein] => Thiocarboxy-[sulfur-carrier protein]. Reaction R07461. No gene is listed for this step.
3. New starting compound: Glycine => Iminoglycine. Glycine + Oxygen <=> Iminoglycine + Hydrogen peroxide (R07463, EC 1.4.3.19). Catalysed by glycine oxidase: LSG25_08820.
4. 1-Deoxy-D-xylulose 5-phosphate + Iminoglycine + Thiocarboxy-[sulfur-carrier protein] => 2-[(2R,5Z)-2-Carboxy-4-methylthiazol-5(2H)-ylidene]ethyl phosphate. 1-Deoxy-D-xylulose 5-phosphate + Iminoglycine + Thiocarboxy-[sulfur-carrier protein] <=> 2-[(2R,5Z)-2-Carboxy-4-methylthiazol-5(2H)-ylidene]ethyl phosphate + Sulfur-carrier protein + 2 H2O (R10247, EC 2.8.1.10). Catalysed by thiazole synthase: LSG25_08830.
5. 2-[(2R,5Z)-2-Carboxy-4-methylthiazol-5(2H)-ylidene]ethyl phosphate => 2-(2-Carboxy-4-methylthiazol-5-yl)ethyl phosphate. Reaction R09977. No gene is listed for this step.
6. New starting compound: Aminoimidazole ribotide => 4-Amino-2-methyl-5-(phosphooxymethyl)pyrimidine. Aminoimidazole ribotide + S-Adenosyl-L-methionine <=> 4-Amino-2-methyl-5-(phosphooxymethyl)pyrimidine + 5'-Deoxyadenosine + L-Methionine + Formate + CO (R03472, EC 4.1.99.17). Catalysed by phosphomethylpyrimidine synthase: thiC (LSG25_12105).
7. 4-Amino-2-methyl-5-(phosphooxymethyl)pyrimidine => 4-Amino-5-hydroxymethyl-2-methylpyrimidine diphosphate. ATP + 4-Amino-2-methyl-5-(phosphooxymethyl)pyrimidine <=> ADP + 4-Amino-5-hydroxymethyl-2-methylpyrimidine diphosphate (R04509, EC 2.7.4.7). Catalysed by hydroxymethylpyrimidine/phosphomethylpyrimidine kinase: LSG25_12005, thiD (LSG25_18325).
8. 4-Amino-5-hydroxymethyl-2-methylpyrimidine diphosphate + 2-(2-Carboxy-4-methylthiazol-5-yl)ethyl phosphate => Thiamin monophosphate. 4-Amino-5-hydroxymethyl-2-methylpyrimidine diphosphate + 2-(2-Carboxy-4-methylthiazol-5-yl)ethyl phosphate <=> Thiamin monophosphate + Diphosphate + CO2 (R10712, EC 2.5.1.3). Catalysed by thiamine-phosphate pyrophosphorylase: thiE (LSG25_12010).
9. Thiamin monophosphate => Thiamin diphosphate. ATP + Thiamin monophosphate <=> ADP + Thiamin diphosphate (R00617, EC 2.7.4.16). Catalysed by thiamine-monophosphate kinase: thiL (LSG25_19550).

Reaction sequence 2 (genes listed for only part of it):
1. 5-(2-Hydroxyethyl)-4-methylthiazole => 4-Methyl-5-(2-phosphooxyethyl)thiazole. Reaction R04448. No gene is listed for this step.
2. New starting compound: 4-Amino-5-hydroxymethyl-2-methylpyrimidine => 4-Amino-2-methyl-5-(phosphooxymethyl)pyrimidine. ATP + 4-Amino-5-hydroxymethyl-2-methylpyrimidine <=> ADP + 4-Amino-2-methyl-5-(phosphooxymethyl)pyrimidine (R03471, EC 2.7.1.49). Catalysed by hydroxymethylpyrimidine/phosphomethylpyrimidine kinase: LSG25_12005, thiD.
3. 4-Amino-2-methyl-5-(phosphooxymethyl)pyrimidine => 4-Amino-5-hydroxymethyl-2-methylpyrimidine diphosphate. Reaction R04509 (LSG25_12005, thiD), as in step 7 of reaction sequence 1.
4. 4-Amino-5-hydroxymethyl-2-methylpyrimidine diphosphate + 4-Methyl-5-(2-phosphooxyethyl)thiazole => Thiamin monophosphate. 4-Amino-5-hydroxymethyl-2-methylpyrimidine diphosphate + 4-Methyl-5-(2-phosphooxyethyl)thiazole <=> Diphosphate + Thiamin monophosphate (R03223, EC 2.5.1.3). Catalysed by thiamine-phosphate pyrophosphorylase: thiE.

Further reactions:
* Thiamin monophosphate => Thiamine. Thiamin monophosphate + H2O <=> Thiamine + Orthophosphate (R02135, EC 3.1.3.100). Catalysed by ribosome biogenesis GTPase / thiamine phosphate phosphatase: rsgA (LSG25_04470).
* Thiamin diphosphate => Thiamin monophosphate. Thiamin diphosphate + H2O <=> Thiamin monophosphate + Orthophosphate (R00615, EC 3.6.1.-). Catalysed by ribosome biogenesis GTPase / thiamine phosphate phosphatase: rsgA.
* Thiamin diphosphate => Thiamin triphosphate. Thiamin diphosphate + ADP <=> Thiamin triphosphate + AMP (R11319, EC 2.7.4.3). Catalysed by adenylate kinase: adk (LSG25_00805).
* D-Glyceraldehyde 3-phosphate + Pyruvate => 1-Deoxy-D-xylulose 5-phosphate. Pyruvate + D-Glyceraldehyde 3-phosphate <=> 1-Deoxy-D-xylulose 5-phosphate + CO2 (R05636, EC 2.2.1.7). Catalysed by 1-deoxy-D-xylulose-5-phosphate synthase: dxs (LSG25_08585).
* [Enzyme]-cysteine + L-Cysteine => [Enzyme]-S-sulfanylcysteine. [Enzyme]-cysteine + L-Cysteine <=> [Enzyme]-S-sulfanylcysteine + L-Alanine (R07460, EC 2.8.1.7). Catalysed by cysteine desulfurase: LSG25_01130.

The pathway described above: Thiamine metabolism - Paralcaligenes sp. KSB-10
KEGG pathway park00730
Class: Metabolism > Metabolism of cofactors and vitamins
